Pyridoxine 5'-phosphate biosynthesis in Bizionia myxarmorum

Class: Cofactor biosynthesis. Proteins placed by automatic annotation (unreviewed entries).

Sub-pathway: pyridoxine 5'-phosphate from D-erythrose 4-phosphate
Step 3 of 5: phosphoserine transaminase (EC 2.6.1.52). Genes: serC (ES674_11480, A0A5D0R6B2)
  O-phospho-L-serine + 2-oxoglutarate = 3-phosphooxypyruvate + L-glutamate [RHEA:14329]
  4-(phosphooxy)-L-threonine + 2-oxoglutarate = (R)-3-hydroxy-2-oxo-4-phosphooxybutanoate + L-glutamate [RHEA:16573]
Step 5 of 5: pyridoxine 5'-phosphate synthase (EC 2.6.99.2). Genes: pdxJ (ES674_00875, A0A5D0RC56)
  3-amino-2-oxopropyl phosphate + 1-deoxy-D-xylulose 5-phosphate = pyridoxine 5'-phosphate + phosphate + 2 H2O + H(+) [RHEA:15265]
